A KEGG organism pathway
Organism: Thermoclostridium stercorarium subsp. stercorarium DSM 8532 (Prokaryotes > Bacteria > Clostridia > Thermoclostridium)
The steps and any description are KEGG's general ones. This genome's genes are matched to them by orthology.

Genes
  secY (Cst_c26250): protein translocase subunit SecY [K03076]
  secE (Cst_c20110): preprotein translocase SecE [K03073]
  Cst_c20400: protein translocase, SecG subunit [K03075]
  secD (Cst_c21040): protein translocase subunit SecD [K03072]
  secF (Cst_c21030): protein translocase subunit SecF [K03074]
  Cst_c13110: preprotein translocase, YajC subunit [K03210]
  Cst_c27800: membrane protein insertase, YidC/Oxa1 family [K03217]
  secA (Cst_c06700): protein translocase subunit SecA [K03070; EC 7.4.2.8]
  ffh (Cst_c11930): signal recognition particle protein Ffh [K03106; EC 3.6.5.4]
  ftsY (Cst_c11440): cell division protein FtsY [K03110]
  Cst_c06650: signal peptidase I [K03100; EC 3.4.21.89]
  lepB (Cst_c12180): signal peptidase LepB [K03100; EC 3.4.21.89]
  lspA (Cst_c15940): lipoprotein signal peptidase LspA [K03101; EC 3.4.23.36]
  sipW (Cst_c13280): type I signal peptidase SipW [K13280; EC 3.4.21.89]

The pathway described above: Protein export - Thermoclostridium stercorarium subsp. stercorarium DSM 8532
KEGG pathway css03060
Class: Genetic Information Processing > Folding, sorting and degradation
